Organism: Rattus norvegicus (translated from human by orthology)

Regulation collected from pathway and interaction resources:
1. A0A0G2JSI8 regulates transcription of [this gene product] [HTRIdb; PMID 20610535]
2. Foxp3 regulates transcription of [this gene product] [HTRIdb; PMID 20554955]
3. Binding partners, no direction known: Sgtb [HuRI, IntAct; PMID 25416956, 32296183]

Target: Txndc12
Identifier: Q498E0
Protein name: Thioredoxin domain-containing protein 12